A KEGG organism pathway
Organism: Saccharothrix isguenensis (Prokaryotes > Bacteria > Actinomycetota > Saccharothrix)
Genes are placed on KEGG's reference pathway by orthology. The organism may not use every step.
Only part of this genome's gene assignments is listed here.

[Reactions]
dTDP-glucose => dTDP-4-oxo-6-deoxy-D-glucose. dTDP-glucose <=> dTDP-4-oxo-6-deoxy-D-glucose + H2O (R06513, EC 4.2.1.46). Catalysed by dTDP-glucose 4,6-dehydratase: rfbB (ACRAKI_32355).

This pathway is Biosynthesis of vancomycin group antibiotics - Saccharothrix isguenensis.
KEGG pathway sisg01055
Class: Metabolism > Metabolism of terpenoids and polyketides
